Phosphotransferase system (PTS) - Neptunomonas japonica
KEGG pathway njp02060
Organism: Neptunomonas japonica (Prokaryotes > Bacteria > other Gammaproteobacteria > Neptunomonas)
Projected from a reference pathway through KEGG orthologs, so not all of it need apply to this organism.
Only part of this genome's gene assignments is listed here.
Class: Environmental Information Processing > Membrane transport

[Interactions and regulation (reference wiring, genes placed by orthology)]
* ptsI/ptsP activates pts by phosphorylation.
* pts activates ptsN by phosphorylation.
* Nitrogen is linked to ptsN (relation type not given).

[Genes]
* ptsN (NEJAP_2776): nitrogen PTS system EIIA component [K02806; EC 2.7.1.-]
* ptsI (NEJAP_1109): phosphotransferase system, enzyme I, PtsI [K08484; EC 2.7.3.9]
* ptsP (NEJAP_3439): phosphotransferase system, enzyme I, PtsP [K08484; EC 2.7.3.9]
* pts (NEJAP_2778): phosphocarrier protein NPr [K08485]
